L-leucine degradation in Odocoileus virginianus

Class: Amino-acid degradation. Proteins placed by automatic annotation (unreviewed entries).

Sub-pathway: (S)-3-hydroxy-3-methylglutaryl-CoA from 3-isovaleryl-CoA
Step 1 of 3: isovaleryl-CoA dehydrogenase (EC 1.3.8.4); short-chain acyl-CoA dehydrogenase (EC 1.3.8.1). Genes: IVD (A0A6J0VRZ5)
  3-methylbutanoyl-CoA + oxidized [electron-transfer flavoprotein] + H(+) = 3-methylbut-2-enoyl-CoA + reduced [electron-transfer flavoprotein] [RHEA:12276]
  pentanoyl-CoA + oxidized [electron-transfer flavoprotein] + H(+) = (2E)-pentenoyl-CoA + reduced [electron-transfer flavoprotein] [RHEA:43456]
  butanoyl-CoA + oxidized [electron-transfer flavoprotein] + H(+) = (2E)-butenoyl-CoA + reduced [electron-transfer flavoprotein] [RHEA:24004]
  hexanoyl-CoA + oxidized [electron-transfer flavoprotein] + H(+) = (2E)-hexenoyl-CoA + reduced [electron-transfer flavoprotein] [RHEA:43464]
Step 2 of 3: methylcrotonoyl-CoA carboxylase (EC 6.4.1.4). Genes: MCCC2 (A0A6J0ZB02)
  3-methylbut-2-enoyl-CoA + hydrogencarbonate + ATP = 3-methyl-(2E)-glutaconyl-CoA + ADP + phosphate + H(+) [RHEA:13589]
